# Phytohormone action > ethylene > perception and signal transduction

Organism: Selaginella moellendorffii
Source: MapMan bin assignment (PLAZA 5.0)

Phytohormone action > ethylene > perception and signal transduction > receptor protein (ETR/ERS) (5):
- SMO118G0025
- SMO145G0065
- SMO203G0219
- SMO347G0591
- SMO351G0190

Phytohormone action > ethylene > perception and signal transduction > receptor regulatory factor (RTE/RTH) (1):
SMO351G0106

Phytohormone action > ethylene > perception and signal transduction > receptor regulatory factor (TRP1) (1):
- SMO361G0476

Phytohormone action > ethylene > perception and signal transduction > signal transducer (EIN2) (1):
SMO334G0103

Phytohormone action > ethylene > perception and signal transduction > EIN2-stabilizing factor (MHZ3) (1):
SMO361G0791

Phytohormone action > ethylene > perception and signal transduction > signal transducer (EIN3/EIL) (6):
SMO089G0005, SMO200G0147, SMO200G0271, SMO209G0002, SMO201G0003, SMO200G0199

Phytohormone action > ethylene > perception and signal transduction > EIN3-substrate-adaptor of SCF ubiquitin protein ligase complex (EBF) (2):
SMO358G0477 SMO239G0049

Identifier: 11.5.2
Parent bin: Phytohormone action > ethylene
Child terms with annotated genes: Phytohormone action > ethylene > perception and signal transduction > receptor protein (ETR/ERS) (5); Phytohormone action > ethylene > perception and signal transduction > receptor regulatory factor (RTE/RTH) (1); Phytohormone action > ethylene > perception and signal transduction > receptor regulatory factor (TRP1) (1); Phytohormone action > ethylene > perception and signal transduction > signal transducer (EIN2) (1); Phytohormone action > ethylene > perception and signal transduction > EIN2-stabilizing factor (MHZ3) (1); Phytohormone action > ethylene > perception and signal transduction > signal transducer (EIN3/EIL) (6); Phytohormone action > ethylene > perception and signal transduction > EIN3-substrate-adaptor of SCF ubiquitin protein ligase complex (EBF) (2)
